Organism: Citrus clementina
Source: MapMan bin assignment (PLAZA 5.0)

Genes assigned to this bin (3):
- LOC18038086 (2,3-bisphosphoglycerate-independent phosphoglycerate mutase)
- LOC18041136 (carboxyvinyl-carboxyphosphonate phosphorylmutase, chloroplastic)
- LOC18049718 (2,3-dimethylmalate lyase)

MapMan bin: Enzyme classification > EC_5 isomerases > EC_5.4 intramolecular transferase
Identifier: 50.5.4
Parent bin: Enzyme classification > EC_5 isomerases
